# RNA processing > pre-mRNA splicing > U2-type-intron-specific major spliceosome > U2 small nuclear ribonucleoprotein particle (snRNP) > splicing factor 3B complex > component SF3B1

Organism: Malus domestica
Source: MapMan bin assignment (PLAZA 5.0)

Genes assigned to this bin (2):
- MD17G1162000
- MD17G1162100

Identifier: 16.2.1.2.4.1
Parent bin: RNA processing > pre-mRNA splicing > U2-type-intron-specific major spliceosome > U2 small nuclear ribonucleoprotein particle (snRNP) > splicing factor 3B complex
